Protein homeostasis > ubiquitin-proteasome system > membrane-associated protein degradation > ER-associated protein degradation (ERAD) > substrate processing
Zoysia japonica ssp. nagirizaki, MapMan bin assignment (PLAZA 5.0)

Identifier: 19.2.4.2.3
Parent bin: Protein homeostasis > ubiquitin-proteasome system > membrane-associated protein degradation > ER-associated protein degradation (ERAD)
Child terms with annotated genes: Protein homeostasis > ubiquitin-proteasome system > membrane-associated protein degradation > ER-associated protein degradation (ERAD) > substrate processing > E4 multiubiquitination enzyme (UFD2) (1); Protein homeostasis > ubiquitin-proteasome system > membrane-associated protein degradation > ER-associated protein degradation (ERAD) > substrate processing > ubiquitin-binding adaptor (UFD3) (1)

Protein homeostasis > ubiquitin-proteasome system > membrane-associated protein degradation > ER-associated protein degradation (ERAD) > substrate processing > E4 multiubiquitination enzyme (UFD2) (1):
- Zjn_sc00010.1.g02110.1.am.mkhc

Protein homeostasis > ubiquitin-proteasome system > membrane-associated protein degradation > ER-associated protein degradation (ERAD) > substrate processing > ubiquitin-binding adaptor (UFD3) (1):
- Zjn_sc00051.1.g02840.1.sm.mkhc
